Pathway: Glycosphingolipid biosynthesis - lacto and neolacto series - Bufo bufo (common toad)
KEGG pathway bbuf00601
Organism: Bufo bufo (common toad) (Eukaryotes > Animals > Amphibians > Anura)
Genes are placed on KEGG's reference pathway by orthology. The organism may not use every step.
Class: Metabolism > Glycan biosynthesis and metabolism

[Glycosphingolipid biosynthesis, lacto-series, LacCer => Lc4Cer (module M00070, complete in this genome)]
1. Lactosylceramide => Lc3Cer. UDP-N-acetyl-D-glucosamine + Lactosylceramide <=> UDP + Lc3Cer (R05971, EC 2.4.1.206). Catalysed by beta-1,3-N-acetylglucosaminyltransferase 5: B3GNT5 (120997929).
2. Lc3Cer => Lc4Cer. UDP-D-galactose + Lc3Cer <=> UDP + Lc4Cer (R06006, EC 2.4.1.86). Catalysed by beta-1,3-galactosyltransferase 5: B3GALT5 (120994473); beta-1,3-galactosyltransferase 1: B3GALT1 (121008658); beta-1,3-galactosyltransferase 2: 120978621, 120979502, 120979510, 120979804, 120986403, 120986404, 120987246, 120988487.

[Further reactions]
  Lc3Cer => Paragloboside. UDP-D-galactose + Lc3Cer <=> UDP + Paragloboside (R05977, EC 2.4.1.275, 2.4.1.-). Catalysed by beta-1,4-galactosyltransferase 1: 120989596, B4GALT1 (120989622); beta-1,4-galactosyltransferase 2: B4GALT2 (120979298); beta-1,4-galactosyltransferase 3: B4GALT3 (120982350), 120992648, 120994388, 120994390, 120994391; beta-1,4-galactosyltransferase 4: B4GALT4 (120994392).
  Lc4Cer => 3'-isoLM1. CMP-N-acetylneuraminate + Lc4Cer <=> CMP + 3'-isoLM1 (R06153, EC 2.4.3.6). Catalysed by N-acetyllactosaminide alpha-2,3-sialyltransferase (sialyltransferase 6): ST3GAL3 (120979225); beta-galactoside alpha-2,3-sialyltransferase (sialyltransferase 4C): 121000900, 121000927, 121003919.
  Lc4Cer => IV2Fuc-Lc4Cer. GDP-L-fucose + Lc4Cer <=> GDP + IV2Fuc-Lc4Cer (R06156, EC 2.4.1.69). Catalysed by galactoside 2-L-fucosyltransferase 1/2: 120986925, 120998931, 120999020, 121002347, 121002358.
  IV2Fuc-Lc4Cer => Type IA glycolipid. UDP-N-acetyl-D-galactosamine + IV2Fuc-Lc4Cer <=> UDP + Type IA glycolipid (R06167, EC 2.4.1.40). Catalysed by histo-blood group ABO system transferase: 120977361, 120977362, 120977364, 120977397, 120977991, 121009511.
  IV2Fuc-Lc4Cer => Type IB glycolipid. UDP-D-galactose + IV2Fuc-Lc4Cer <=> UDP + Type IB glycolipid (R06168, EC 2.4.1.37). Catalysed by histo-blood group ABO system transferase: 120977361, 120977362, 120977364, 120977397, 120977991, 121009511.
  (Gal)3 (Glc)1 (GlcNAc)1 (Cer)1 => Type IB glycolipid. GDP-L-fucose + G00038 <=> GDP + Type IB glycolipid (R06170, EC 2.4.1.69). Catalysed by galactoside 2-L-fucosyltransferase 1/2: 120986925, 120998931, 120999020, 121002347, 121002358.
  Paragloboside => nLc5Cer. UDP-N-acetyl-D-glucosamine + Paragloboside <=> UDP + nLc5Cer (R05975, EC 2.4.1.149). Catalysed by N-acetyllactosaminide beta-1,3-N-acetylglucosaminyltransferase: B3GNT2 (120999279); beta-1,3-N-acetylglucosaminyltransferase 3: B3GNT3 (120989390), 121009144; beta-1,3-N-acetylglucosaminyltransferase 4: B3GNT4 (120988592).
  nLc5Cer => nLc6Cer. UDP-D-galactose + nLc5Cer <=> UDP + nLc6Cer (R06033, EC 2.4.1.-). Catalysed by beta-1,4-galactosyltransferase 1: 120989596, B4GALT1; beta-1,4-galactosyltransferase 3: B4GALT3, 120992648, 120994388, 120994390, 120994391; beta-1,4-galactosyltransferase 4: B4GALT4.
  nLc6Cer => nLc7Cer. UDP-N-acetyl-D-glucosamine + nLc6Cer <=> UDP + nLc7Cer (R05974, EC 2.4.1.149). Catalysed by N-acetyllactosaminide beta-1,3-N-acetylglucosaminyltransferase: B3GNT2; beta-1,3-N-acetylglucosaminyltransferase 3: B3GNT3, 121009144.
  nLc6Cer => VI2Fuc-nLc6. GDP-L-fucose + nLc6Cer <=> GDP + VI2Fuc-nLc6 (R06035, EC 2.4.1.69). Catalysed by galactoside 2-L-fucosyltransferase 1/2: 120986925, 120998931, 120999020, 121002347, 121002358.
  VI2Fuc-nLc6 => (Gal)3 (Glc)1 (GlcNAc)2 (LFuc)2 (Cer)1. GDP-L-fucose + VI2Fuc-nLc6 <=> GDP + G00081 (R06076, EC 2.4.1.152, 2.4.1.65). Catalysed by 4-galactosyl-N-acetylglucosaminide 3-alpha-L-fucosyltransferase: FUT9 (120998200); galactoside alpha-1,3-fucosyltransferase 4: 120996427; galactoside alpha-1,3-fucosyltransferase 6: 120980031, 120980032, 120980509, 120981056.
  (Gal)3 (Glc)1 (GlcNAc)2 (LFuc)2 (Cer)1 => Trifucosyl Lewis y. GDP-L-fucose + G00081 <=> GDP + Trifucosyl Lewis y (R06227, EC 2.4.1.152, 2.4.1.65, 2.4.1.-). Catalysed by 4-galactosyl-N-acetylglucosaminide 3-alpha-L-fucosyltransferase: FUT9; galactoside alpha-1,3-fucosyltransferase 4: 120996427; galactoside alpha-1,3-fucosyltransferase 6: 120980031, 120980032, 120980509, 120981056.
  VI2Fuc-nLc6 => (Gal)4 (Glc)1 (GlcNAc)2 (LFuc)1 (Cer)1. UDP-D-galactose + VI2Fuc-nLc6 <=> UDP + G00083 (R06190, EC 2.4.1.37). Catalysed by histo-blood group ABO system transferase: 120977361, 120977362, 120977364, 120977397, 120977991, 121009511.
  VI2Fuc-nLc6 => (Gal)3 (GalNAc)1 (Glc)1 (GlcNAc)2 (LFuc)1 (Cer)1. UDP-N-acetyl-D-galactosamine + VI2Fuc-nLc6 <=> UDP + G00072 (R06193, EC 2.4.1.40). Catalysed by histo-blood group ABO system transferase: 120977361, 120977362, 120977364, 120977397, 120977991, 121009511.
  nLc6Cer => VI3NeuAc-nLc6Cer. CMP-N-acetylneuraminate + nLc6Cer <=> CMP + VI3NeuAc-nLc6Cer (R06037, EC 2.4.3.6). Catalysed by N-acetyllactosaminide alpha-2,3-sialyltransferase (sialyltransferase 10): ST3GAL6 (120994601).
  nLc6Cer => V3Fuc-nLc6Cer. GDP-L-fucose + nLc6Cer <=> GDP + V3Fuc-nLc6Cer (R06038, EC 2.4.1.152, 2.4.1.65, 2.4.1.-). Catalysed by 4-galactosyl-N-acetylglucosaminide 3-alpha-L-fucosyltransferase: FUT9; galactoside alpha-1,3-fucosyltransferase 4: 120996427; galactoside alpha-1,3-fucosyltransferase 6: 120980031, 120980032, 120980509, 120981056.
  V3Fuc-nLc6Cer => V3Fuc,III3Fuc-nLc6Cer. GDP-L-fucose + V3Fuc-nLc6Cer <=> GDP + V3Fuc,III3Fuc-nLc6Cer (R06221, EC 2.4.1.152, 2.4.1.65, 2.4.1.-). Catalysed by 4-galactosyl-N-acetylglucosaminide 3-alpha-L-fucosyltransferase: FUT9; galactoside alpha-1,3-fucosyltransferase 4: 120996427; galactoside alpha-1,3-fucosyltransferase 6: 120980031, 120980032, 120980509, 120981056.
  nLc6Cer => (Gal)3 (Glc)1 (GlcNAc)3 (Cer)1. UDP-N-acetyl-D-glucosamine + nLc6Cer <=> UDP + G00077 (R06189, EC 2.4.1.150). Catalysed by N-acetyllactosaminide beta-1,6-N-acetylglucosaminyltransferase: 121001281, 121001896.
  nLc6Cer => III3Fuc-nLc6Cer. GDP-L-fucose + nLc6Cer <=> GDP + III3Fuc-nLc6Cer (R06230, EC 2.4.1.152, 2.4.1.65, 2.4.1.-). Catalysed by 4-galactosyl-N-acetylglucosaminide 3-alpha-L-fucosyltransferase: FUT9; galactoside alpha-1,3-fucosyltransferase 4: 120996427; galactoside alpha-1,3-fucosyltransferase 6: 120980031, 120980032, 120980509, 120981056.
  IV3Gala-nLc4-Cer => Type II B antigen. GDP-L-fucose + IV3Gala-nLc4-Cer <=> GDP + Type II B antigen (R06027, EC 2.4.1.-). Catalysed by galactoside 2-L-fucosyltransferase 1/2: 120986925, 120998931, 120999020, 121002347, 121002358.
  Paragloboside => IV2Fuc-nLc4Cer. GDP-L-fucose + Paragloboside <=> GDP + IV2Fuc-nLc4Cer (R06024, EC 2.4.1.69). Catalysed by galactoside 2-L-fucosyltransferase 1/2: 120986925, 120998931, 120999020, 121002347, 121002358.
  IV2Fuc-nLc4Cer => Type II B antigen. UDP-D-galactose + IV2Fuc-nLc4Cer <=> UDP + Type II B antigen (R06029, EC 2.4.1.37). Catalysed by histo-blood group ABO system transferase: 120977361, 120977362, 120977364, 120977397, 120977991, 121009511.
  IV2Fuc-nLc4Cer => III3,IV2Fuc-nLc4Cer. GDP-L-fucose + IV2Fuc-nLc4Cer <=> GDP + III3,IV2Fuc-nLc4Cer (R06095, EC 2.4.1.152, 2.4.1.65, 2.4.1.-). Catalysed by 4-galactosyl-N-acetylglucosaminide 3-alpha-L-fucosyltransferase: FUT9; galactoside alpha-1,3-fucosyltransferase 4: 120996427; galactoside alpha-1,3-fucosyltransferase 6: 120980031, 120980032, 120980509, 120981056.
  IV2Fuc-nLc4Cer => Type II A antigen. UDP-N-acetyl-D-galactosamine + IV2Fuc-nLc4Cer <=> UDP + Type II A antigen (R06187, EC 2.4.1.40). Catalysed by histo-blood group ABO system transferase: 120977361, 120977362, 120977364, 120977397, 120977991, 121009511.
  Paragloboside => III3Fuc-nLc4Cer. GDP-L-fucose + Paragloboside <=> GDP + III3Fuc-nLc4Cer (R06025, EC 2.4.1.152, 2.4.1.65, 2.4.1.-). Catalysed by 4-galactosyl-N-acetylglucosaminide 3-alpha-L-fucosyltransferase: FUT9; galactoside alpha-1,3-fucosyltransferase 4: 120996427; galactoside alpha-1,3-fucosyltransferase 6: 120980031, 120980032, 120980509, 120981056.
  Paragloboside => Sialyl-3-paragloboside. CMP-N-acetylneuraminate + Paragloboside <=> CMP + Sialyl-3-paragloboside (R06026, EC 2.4.3.6). Catalysed by N-acetyllactosaminide alpha-2,3-sialyltransferase (sialyltransferase 10): ST3GAL6.
  Sialyl-3-paragloboside => 3',8'-LD1. CMP-N-acetylneuraminate + Sialyl-3-paragloboside <=> CMP + 3',8'-LD1 (R06032, EC 2.4.3.8). Catalysed by alpha-N-acetylneuraminate alpha-2,8-sialyltransferase (sialyltransferase 8A): ST8SIA1 (121005110).
  Sialyl-3-paragloboside => IV3NeuAc,III3Fuc-nLc4Cer. GDP-L-fucose + Sialyl-3-paragloboside <=> GDP + IV3NeuAc,III3Fuc-nLc4Cer (R06075, EC 2.4.1.65, 2.4.1.-). Catalysed by galactoside alpha-1,3-fucosyltransferase 4: 120996427; galactoside alpha-1,3-fucosyltransferase 6: 120980031, 120980032, 120980509, 120981056; galactoside alpha-1,3-fucosyltransferase 7: FUT7 (120977131).
  Sialyl-3-paragloboside => IV4GalNAcb-SPG ganglioside. Sialyl-3-paragloboside + UDP-N-acetyl-D-galactosamine <=> IV4GalNAcb-SPG ganglioside + UDP (R13169, EC 2.4.1.165). Catalysed by beta-1,4-N-acetylgalactosaminyltransferase 2: B4GALNT2 (121005890).
  Paragloboside => IV4Gala-nLc4-Cer. UDP-D-galactose + Paragloboside <=> UDP + IV4Gala-nLc4-Cer (R11375, EC 2.4.1.228). Catalysed by lactosylceramide 4-alpha-galactosyltransferase: A4GALT (121004002).
  Gal-TypeIIA glycolipid => Type IIIH glycolipid. GDP-L-fucose + Gal-TypeIIA glycolipid <=> GDP + Type IIIH glycolipid (R06031, EC 2.4.1.69). Catalysed by galactoside 2-L-fucosyltransferase 1/2: 120986925, 120998931, 120999020, 121002347, 121002358.
  Type IIIH glycolipid => Type IIIA glycolipid. UDP-N-acetyl-D-galactosamine + Type IIIH glycolipid <=> UDP + Type IIIA glycolipid (R06197, EC 2.4.1.40). Catalysed by histo-blood group ABO system transferase: 120977361, 120977362, 120977364, 120977397, 120977991, 121009511.
  nLc8Cer => (Gal)4 (Glc)1 (GlcNAc)3 (LFuc)1 (Cer)1. GDP-L-fucose + nLc8Cer <=> GDP + G00084 (R06039, EC 2.4.1.152, 2.4.1.65, 2.4.1.-). Catalysed by 4-galactosyl-N-acetylglucosaminide 3-alpha-L-fucosyltransferase: FUT9; galactoside alpha-1,3-fucosyltransferase 4: 120996427; galactoside alpha-1,3-fucosyltransferase 6: 120980031, 120980032, 120980509, 120981056.
  (Gal)4 (Glc)1 (GlcNAc)3 (LFuc)1 (Cer)1 => (Gal)4 (Glc)1 (GlcNAc)3 (LFuc)2 (Cer)1. GDP-L-fucose + G00084 <=> GDP + G00085 (R06222, EC 2.4.1.152, 2.4.1.65, 2.4.1.-). Catalysed by 4-galactosyl-N-acetylglucosaminide 3-alpha-L-fucosyltransferase: FUT9; galactoside alpha-1,3-fucosyltransferase 4: 120996427; galactoside alpha-1,3-fucosyltransferase 6: 120980031, 120980032, 120980509, 120981056.
  (Gal)4 (Glc)1 (GlcNAc)3 (LFuc)2 (Cer)1 => (Gal)4 (Glc)1 (GlcNAc)3 (LFuc)3 (Cer)1. GDP-L-fucose + G00085 <=> GDP + G00086 (R06224, EC 2.4.1.152, 2.4.1.65, 2.4.1.-). Catalysed by 4-galactosyl-N-acetylglucosaminide 3-alpha-L-fucosyltransferase: FUT9; galactoside alpha-1,3-fucosyltransferase 4: 120996427; galactoside alpha-1,3-fucosyltransferase 6: 120980031, 120980032, 120980509, 120981056.
  (Gal)4 (GalNAc)1 (Glc)1 (GlcNAc)2 (LFuc)1 (Cer)1 => (Gal)4 (GalNAc)1 (Glc)1 (GlcNAc)2 (LFuc)2 (Cer)1. GDP-L-fucose + G00073 <=> GDP + G00074 (R06041, EC 2.4.1.69). Catalysed by galactoside 2-L-fucosyltransferase 1/2: 120986925, 120998931, 120999020, 121002347, 121002358.
  (Gal)4 (GalNAc)1 (Glc)1 (GlcNAc)2 (LFuc)2 (Cer)1 => Type IIIAb. UDP-N-acetyl-D-galactosamine + G00074 <=> UDP + Type IIIAb (R06191, EC 2.4.1.40). Catalysed by histo-blood group ABO system transferase: 120977361, 120977362, 120977364, 120977397, 120977991, 121009511.
  GDP-L-fucose + iso-nLc8Cer <=> GDP + Monofucosyllactoisooctaosylceramide (R06085, EC 2.4.1.69). Catalysed by galactoside 2-L-fucosyltransferase 1/2: 120986925, 120998931, 120999020, 121002347, 121002358.
  GDP-L-fucose + Monofucosyllactoisooctaosylceramide <=> GDP + G00079 (R06086, EC 2.4.1.69). Catalysed by galactoside 2-L-fucosyltransferase 1/2: 120986925, 120998931, 120999020, 121002347, 121002358.
  GDP-L-fucose + iso-nLc8Cer <=> GDP + Monofucosyllactoisooctaosylceramide (R06089, EC 2.4.1.69). Catalysed by galactoside 2-L-fucosyltransferase 1/2: 120986925, 120998931, 120999020, 121002347, 121002358.
  GDP-L-fucose + Monofucosyllactoisooctaosylceramide <=> GDP + G00079 (R06090, EC 2.4.1.69). Catalysed by galactoside 2-L-fucosyltransferase 1/2: 120986925, 120998931, 120999020, 121002347, 121002358.

[Modules complete in this genome]
  Glycosphingolipid biosynthesis, lacto-series, LacCer => Lc4Cer (M00070)
  Glycosphingolipid biosynthesis, neolacto-series, LacCer => nLc4Cer (M00071)
